# Aminoacyl-tRNA biosynthesis - Candidatus Pelagibacter ubique
KEGG pathway pub00970
Organism: Candidatus Pelagibacter ubique (Prokaryotes > Bacteria > Alphaproteobacteria > Pelagibacter)
The steps and any description are KEGG's general ones. This genome's genes are matched to them by orthology.
Only part of this genome's gene assignments is listed here.
Class: Genetic Information Processing > Translation

Reactions:
  L-Tyrosine => L-Tyrosyl-tRNA(Tyr). ATP + L-Tyrosine + tRNA(Tyr) <=> AMP + Diphosphate + L-Tyrosyl-tRNA(Tyr) (R02918, EC 6.1.1.1). Catalysed by tyrosyl-tRNA synthetase: tyrS (SAR11_0735).
  L-Alanine => L-Alanyl-tRNA. ATP + L-Alanine + tRNA(Ala) <=> AMP + Diphosphate + L-Alanyl-tRNA (R03038, EC 6.1.1.7). Catalysed by alanyl-tRNA synthetase: alaS (SAR11_0643).
  L-Arginine => L-Arginyl-tRNA(Arg). ATP + L-Arginine + tRNA(Arg) <=> AMP + Diphosphate + L-Arginyl-tRNA(Arg) (R03646, EC 6.1.1.19). Catalysed by arginyl-tRNA synthetase: argS (SAR11_0970).
  L-Asparaginyl-tRNA(Asn) => L-Aspartyl-tRNA(Asn). L-Asparaginyl-tRNA(Asn) + L-Glutamate + Orthophosphate + ADP <=> L-Aspartyl-tRNA(Asn) + L-Glutamine + ATP + H2O (R04212, EC 6.3.5.6). Catalysed by aspartyl-tRNA(Asn)/glutamyl-tRNA(Gln) amidotransferase subunit A: gatA (SAR11_1077); aspartyl-tRNA(Asn)/glutamyl-tRNA(Gln) amidotransferase subunit B: gatB (SAR11_1076); aspartyl-tRNA(Asn)/glutamyl-tRNA(Gln) amidotransferase subunit C: gatC (SAR11_1078).
  L-Cysteine => L-Cysteinyl-tRNA(Cys). ATP + L-Cysteine + tRNA(Cys) <=> AMP + Diphosphate + L-Cysteinyl-tRNA(Cys) (R03650, EC 6.1.1.16). Catalysed by cysteinyl-tRNA synthetase: cysS (SAR11_1148).
  Glutaminyl-tRNA => L-Glutamyl-tRNA(Gln). Glutaminyl-tRNA + L-Glutamate + Orthophosphate + ADP <=> L-Glutamyl-tRNA(Gln) + L-Glutamine + ATP + H2O (R03905, EC 6.3.5.7). Catalysed by aspartyl-tRNA(Asn)/glutamyl-tRNA(Gln) amidotransferase subunit A: gatA; aspartyl-tRNA(Asn)/glutamyl-tRNA(Gln) amidotransferase subunit B: gatB; aspartyl-tRNA(Asn)/glutamyl-tRNA(Gln) amidotransferase subunit C: gatC.
  Glycine => Glycyl-tRNA(Gly). ATP + Glycine + tRNA(Gly) <=> AMP + Diphosphate + Glycyl-tRNA(Gly) (R03654, EC 6.1.1.14). Catalysed by glycyl-tRNA synthetase alpha chain: glyQ (SAR11_0616); glycyl-tRNA synthetase beta chain: glyRS (SAR11_0617).
  L-Histidine => L-Histidyl-tRNA(His). ATP + L-Histidine + tRNA(His) <=> AMP + Diphosphate + L-Histidyl-tRNA(His) (R03655, EC 6.1.1.21). Catalysed by histidyl-tRNA synthetase: hisS (SAR11_0478).
  L-Isoleucine => L-Isoleucyl-tRNA(Ile). ATP + L-Isoleucine + tRNA(Ile) <=> AMP + Diphosphate + L-Isoleucyl-tRNA(Ile) (R03656, EC 6.1.1.5). Catalysed by isoleucyl-tRNA synthetase: ileS (SAR11_0158).
  L-Leucine => L-Leucyl-tRNA. ATP + L-Leucine + tRNA(Leu) <=> AMP + Diphosphate + L-Leucyl-tRNA (R03657, EC 6.1.1.4). Catalysed by leucyl-tRNA synthetase: leuS (SAR11_0357).
  L-Lysine => L-Lysyl-tRNA. ATP + L-Lysine + tRNA(Lys) <=> AMP + Diphosphate + L-Lysyl-tRNA (R03658, EC 6.1.1.6). Catalysed by lysyl-tRNA synthetase, class I: lysS (SAR11_0210).
  L-Methionine => L-Methionyl-tRNA. ATP + L-Methionine + tRNA(Met) <=> AMP + Diphosphate + L-Methionyl-tRNA (R03659, EC 6.1.1.10). Catalysed by methionyl-tRNA synthetase: metS (SAR11_1001).
  L-Methionyl-tRNA + 10-Formyltetrahydrofolate <=> Tetrahydrofolate + N-Formylmethionyl-tRNA (R03940, EC 2.1.2.9). Catalysed by methionyl-tRNA formyltransferase: fmt (SAR11_0457).
  L-Phenylalanine => L-Phenylalanyl-tRNA(Phe). ATP + L-Phenylalanine + tRNA(Phe) <=> AMP + Diphosphate + L-Phenylalanyl-tRNA(Phe) (R03660, EC 6.1.1.20). Catalysed by phenylalanyl-tRNA synthetase alpha chain: pheS (SAR11_0442); phenylalanyl-tRNA synthetase beta chain: pheT (SAR11_0443).
  L-Proline => L-Prolyl-tRNA(Pro). ATP + L-Proline + tRNA(Pro) <=> AMP + Diphosphate + L-Prolyl-tRNA(Pro) (R03661, EC 6.1.1.15). Catalysed by prolyl-tRNA synthetase: proS (SAR11_0902).
  L-Serine => L-Seryl-tRNA(Ser). ATP + L-Serine + tRNA(Ser) <=> AMP + Diphosphate + L-Seryl-tRNA(Ser) (R03662, EC 6.1.1.11). Catalysed by seryl-tRNA synthetase: serS (SAR11_0978).
  L-Threonine => L-Threonyl-tRNA(Thr). ATP + L-Threonine + tRNA(Thr) <=> AMP + Diphosphate + L-Threonyl-tRNA(Thr) (R03663, EC 6.1.1.3). Catalysed by threonyl-tRNA synthetase: thrS (SAR11_0438).
  L-Tryptophan => L-Tryptophanyl-tRNA(Trp). ATP + L-Tryptophan + tRNA(Trp) <=> AMP + Diphosphate + L-Tryptophanyl-tRNA(Trp) (R03664, EC 6.1.1.2). Catalysed by tryptophanyl-tRNA synthetase: trpS (SAR11_0377).
  L-Valine => L-Valyl-tRNA(Val). ATP + L-Valine + tRNA(Val) <=> AMP + Diphosphate + L-Valyl-tRNA(Val) (R03665, EC 6.1.1.9). Catalysed by valyl-tRNA synthetase: valS (SAR11_0960).
  L-Aspartate => L-Aspartyl-tRNA(Asp). tRNA(Asp) + L-Aspartate + ATP <=> L-Aspartyl-tRNA(Asp) + Diphosphate + AMP (R05577, EC 6.1.1.12). Catalysed by aspartyl-tRNA synthetase: aspS (SAR11_0722).
  L-Glutamate => L-Glutamyl-tRNA(Glu). tRNA(Glu) + L-Glutamate + ATP <=> L-Glutamyl-tRNA(Glu) + Diphosphate + AMP (R05578, EC 6.1.1.17). Catalysed by glutamyl-tRNA synthetase: gltX (SAR11_0920).
  L-Serine => L-Seryl-tRNA(Sec). ATP + L-Serine + tRNA(Sec) <=> AMP + Diphosphate + L-Seryl-tRNA(Sec) (R08218, EC 6.1.1.11). Catalysed by seryl-tRNA synthetase: serS.

Other genes on the map:
  SAR11_tRNA_r_19: tRNA-Gly [K14225]
  SAR11_tRNA_f_3: tRNA-His [K14226]
  SAR11_tRNA_r_20: tRNA-Trp [K14235]
